Bacterial secretion system - Leptospira interrogans serovar Copenhageni
KEGG pathway lic03070
Organism: Leptospira interrogans serovar Copenhageni (Prokaryotes > Bacteria > Spirochaetota > Leptospira)
Genes are placed on KEGG's reference pathway by orthology. The organism may not use every step.
Class: Environmental Information Processing > Membrane transport

Genes
LIC_11569: general secretion pathway protein C [K02452]
gspD (LIC_11570): general secretion pathway protein D [K02453]
gspE (LIC_11571): general secretion pathway protein E [K02454; EC 7.4.2.8]
gspF (LIC_11572): general secretion pathway protein F [K02455]
gspG (LIC_11573): general secretion pathway protein G [K02456]
LIC_11574: general secretion pathway protein H [K02457]
LIC_11575: general secretion pathway protein I [K02458]
LIC_11576: general secretion pathway protein J [K02459]
LIC_11577: general secretion pathway protein K [K02460]
LIC_11578: general secretion pathway protein L [K02461]
secA (LIC_11944): preprotein translocase subunit SecA [K03070; EC 7.4.2.8]
secD (LIC_12538): preprotein translocase subunit SecD [K03072]
secE (LIC_10747): preprotein translocase subunit SecE [K03073]
secF (LIC_12537): preprotein translocase subunit SecF [K03074]
secG (LIC_12095): preprotein translocase subunit SecG [K03075]
secY (LIC_12853): preprotein translocase subunit SecY [K03076]
tatA (LIC_11980): sec-independent protein translocase protein TatA [K03116]
tatC (LIC_11981): sec-independent protein translocase protein TatC [K03118]
yajC (LIC_12540): preprotein translocase subunit YajC [K03210]
LIC_10157: YidC/Oxa1 family membrane protein insertase [K03217]
